MapMan bin: Phytohormone action > signalling peptides > NCRP (non-cysteine-rich-peptide) category > CLE-TDIF-peptide activity
Species: Trifolium pratense
Database: MapMan bin assignment (PLAZA 5.0)
Identifier: 11.10.1.9
Parent bin: Phytohormone action > signalling peptides > NCRP (non-cysteine-rich-peptide) category
Child terms with annotated genes: Phytohormone action > signalling peptides > NCRP (non-cysteine-rich-peptide) category > CLE-TDIF-peptide activity > TDIF-precursor polypeptide (2); Phytohormone action > signalling peptides > NCRP (non-cysteine-rich-peptide) category > CLE-TDIF-peptide activity > TDIF-peptide receptor (PXY) (1)

Phytohormone action > signalling peptides > NCRP (non-cysteine-rich-peptide) category > CLE-TDIF-peptide activity > TDIF-precursor polypeptide (2):
TPR.G15287, TPR.G30933

Phytohormone action > signalling peptides > NCRP (non-cysteine-rich-peptide) category > CLE-TDIF-peptide activity > TDIF-peptide receptor (PXY) (1):
- TPR.G3640
